# Citrate cycle (TCA cycle) - Dyadobacter endophyticus
KEGG pathway dend00020
Organism: Dyadobacter endophyticus (Prokaryotes > Bacteria > Bacteroidota > Dyadobacter)
The steps and any description are KEGG's general ones. This genome's genes are matched to them by orthology.
Only part of this genome's gene assignments is listed here.
Class: Metabolism > Carbohydrate metabolism

The citrate cycle (TCA cycle, Krebs cycle) is an important aerobic pathway for the final steps of the oxidation of carbohydrates and fatty acids. The cycle starts with acetyl-CoA, the activated form of acetate, derived from glycolysis and pyruvate oxidation for carbohydrates and from beta oxidation of fatty acids. The two-carbon acetyl group in acetyl-CoA is transferred to the four-carbon compound of oxaloacetate to form the six-carbon compound of citrate. In a series of reactions two carbons in citrate are oxidized to CO2 and the reaction pathway supplies NADH for use in the oxidative phosphorylation and other metabolic processes. The pathway also supplies important precursor metabolites including 2-oxoglutarate. At the end of the cycle the remaining four-carbon part is transformed back to oxaloacetate. According to the genome sequence data, many organisms seem to lack genes for the full cycle, but contain genes for specific segments.

Citrate cycle, second carbon oxidation, 2-oxoglutarate => oxaloacetate (module M00011, complete in this genome)
1. 2-Oxoglutarate + Enzyme N6-(lipoyl)lysine => [Dihydrolipoyllysine-residue succinyltransferase] S-succinyldihydrolipoyllysine. Reaction R00621 then R03316 or R01700.
2. [Dihydrolipoyllysine-residue succinyltransferase] S-succinyldihydrolipoyllysine <=> Succinyl-CoA + Enzyme N6-(dihydrolipoyl)lysine. Reaction R02570.
3. Enzyme N6-(dihydrolipoyl)lysine <=> Enzyme N6-(lipoyl)lysine. Enzyme N6-(dihydrolipoyl)lysine + NAD+ <=> Enzyme N6-(lipoyl)lysine + NADH + H+ (R07618, EC 1.8.1.4). Catalysed by dihydrolipoyl dehydrogenase: lpdA (ACN9ML_22950).
4. Succinyl-CoA <=> Succinate. ATP + Succinate + CoA <=> ADP + Orthophosphate + Succinyl-CoA (R00405, EC 6.2.1.5). Catalysed by succinyl-CoA synthetase alpha subunit: sucD (ACN9ML_16895); succinyl-CoA synthetase beta subunit: sucC (ACN9ML_16010).
5. Succinate <=> Fumarate. Quinone + Succinate <=> Hydroquinone + Fumarate (R02164, EC 1.3.5.1). Catalysed by succinate dehydrogenase iron-sulfur subunit: ACN9ML_22850.
6. Fumarate <=> (S)-Malate. (S)-Malate <=> Fumarate + H2O (R01082, EC 4.2.1.2). Catalysed by fumarate hydratase, class II: fumC (ACN9ML_16440).
7. (S)-Malate <=> Oxaloacetate. (S)-Malate + NAD+ <=> Oxaloacetate + NADH + H+ (R00342, EC 1.1.1.37). Catalysed by malate dehydrogenase: mdh (ACN9ML_25440).

Citrate cycle, first carbon oxidation, oxaloacetate => 2-oxoglutarate (module M00010, complete in this genome)
1. Oxaloacetate + Acetyl-CoA <=> Citrate. Reaction R00351.
2. Citrate <=> Isocitrate. Reaction R01325 then R01900 or R01324.
3. Isocitrate => 2-Oxoglutarate. Isocitrate + NADP+ <=> Oxalosuccinate + NADPH + H+ (R01899, EC 1.1.1.42). Catalysed by isocitrate dehydrogenase: ACN9ML_21630. Then: Oxalosuccinate <=> 2-Oxoglutarate + CO2 (R00268, EC 1.1.1.42). Catalysed by isocitrate dehydrogenase: ACN9ML_21630. Alternatively: Isocitrate + NADP+ <=> 2-Oxoglutarate + CO2 + NADPH + H+ (R00267, EC 1.1.1.42). Catalysed by isocitrate dehydrogenase: ACN9ML_21630.

Further reactions
- Pyruvate + Thiamin diphosphate => 2-(alpha-Hydroxyethyl)thiamine diphosphate. Pyruvate + Thiamin diphosphate <=> 2-(alpha-Hydroxyethyl)thiamine diphosphate + CO2 (R00014, EC 1.2.4.1). Catalysed by pyruvate dehydrogenase E1 component subunit alpha: pdhA (ACN9ML_22435).
- 2-(alpha-Hydroxyethyl)thiamine diphosphate + Enzyme N6-(lipoyl)lysine <=> [Dihydrolipoyllysine-residue acetyltransferase] S-acetyldihydrolipoyllysine + Thiamin diphosphate (R03270, EC 1.2.4.1). Catalysed by pyruvate dehydrogenase E1 component subunit alpha: pdhA.
- Oxaloacetate => Phosphoenolpyruvate. ATP + Oxaloacetate <=> ADP + Phosphoenolpyruvate + CO2 (R00341, EC 4.1.1.49). Catalysed by phosphoenolpyruvate carboxykinase (ATP): pckA (ACN9ML_24025).

Modules complete in this genome
- Citrate cycle, first carbon oxidation, oxaloacetate => 2-oxoglutarate (M00010)
- Citrate cycle, second carbon oxidation, 2-oxoglutarate => oxaloacetate (M00011)
- Gluconeogenesis, oxaloacetate => fructose-6P (M00003)
